Proline biosynthesis V (from arginine)

Organism: Camelina sativa
Source: Plant Reactome R-CST-1119318; GO: L-proline biosynthetic process (GO:0055129)

Inferred computationally, by protein orthology, from the curated rice pathway; names of forms and residue numbers follow that pathway's proteins.

Part of: Amino acid biosynthesis

Steps (the source gives no order):

Reaction 1: ornithine aminotransferase
Inputs: L-Orn + 2OG
Outputs: L-Glu5S + L-Glu
Compartment: cytosol
Catalysed by: Homologues of aminotransferase (LOC_OS03G44150), L-ornithine transaminase activity (EC 2.6.1.13)
Where:
  L-Orn = L-ornithinium(1+)
  2OG = 2-oxoglutarate(2-)
  L-Glu5S = L-glutamic 5-semialdehyde zwitterion
  L-Glu = L-glutamate(1-)
  Homologues of aminotransferase (LOC_OS03G44150) = any of LOC104760282, LOC104724769, LOC104771879
Follows, from another pathway: arginase (in Citrulline biosynthesis); glutamate-5-semialdehyde dehydrogenase (in Citrulline biosynthesis)

Reaction 2: pyrroline-5-carboxylate reductase
Inputs: 1PYR-5COOH + NAD(P)H + H+
Outputs: L-Pro + NAD(P)+
Compartment: cytosol
Catalysed by: Homologues of pyrroline-5-carboxylate reductase (LOC_OS01G71990.1), pyrroline-5-carboxylate reductase activity (EC 1.5.1.2)
Where:
  1PYR-5COOH = (S)-1-pyrroline-5-carboxylate
  NAD(P)H = any of NADH, NADPH
  L-Pro = L-proline zwitterion
  NAD(P)+ = any of NAD+, NADP+
  Homologues of pyrroline-5-carboxylate reductase (LOC_OS01G71990.1) = any of LOC104705758, LOC104735501

Members (5): LOC104705758, LOC104724769, LOC104735501, LOC104760282, LOC104771879